Regulon: OGLUM01G12520 targets
Species: Oryza glumaepatula
Database: PlantRegMap
Method: promoter scan with the factor's binding motif, no further support

Genes with the motif in their promoter (256):
OGLUM10G14310, OGLUM01G17930, OGLUM01G45110, OGLUM01G36010, OGLUM11G17990, OGLUM02G14560, OGLUM10G04850, OGLUM09G15520, OGLUM05G03620, OGLUM01G19640, OGLUM08G08250, OGLUM04G14740, OGLUM12G21010, OGLUM03G11900, OGLUM03G19510, OGLUM09G04050, OGLUM04G23790, OGLUM04G22120, OGLUM01G24750, OGLUM06G12770, OGLUM06G12220, OGLUM07G11140, OGLUM03G29790, OGLUM11G15530, OGLUM03G28610,
OGLUM11G03540, OGLUM04G00840, OGLUM08G17220, OGLUM01G45900, OGLUM06G27110, OGLUM01G07590, OGLUM03G00440, OGLUM11G11750, OGLUM01G04090, OGLUM05G00900, OGLUM03G02240, OGLUM12G20430, OGLUM06G09730, OGLUM06G06350, OGLUM12G01730, EPlOGLuG00000001164, OGLUM04G10890, OGLUM01G27500, OGLUM12G14860, OGLUM04G22770, OGLUM06G21020, EPlOGLuG00000002227, OGLUM02G04410, OGLUM03G12630, OGLUM01G05230,
OGLUM03G09890, OGLUM02G15510, OGLUM05G23640, OGLUM08G15270, OGLUM12G03440, OGLUM01G00130, OGLUM08G12660, OGLUM05G02620, EPlOGLuG00000002813, OGLUM05G19470, EPlOGLuG00000002599, OGLUM12G10230, OGLUM08G07560, OGLUM01G21010, OGLUM08G00020, OGLUM09G06320, EPlOGLuG00000002388, OGLUM02G38070, OGLUM02G28110, OGLUM06G20780, OGLUM05G14300, OGLUM07G24730, OGLUM06G02960, EPlOGLuG00000002161, OGLUM01G31820,
OGLUM05G00370, OGLUM01G43720, OGLUM11G11320, OGLUM07G04040, OGLUM07G23610, OGLUM03G31140, OGLUM02G08530, OGLUM10G19040, OGLUM12G09180, OGLUM07G06370, OGLUM07G09480, OGLUM02G25270, OGLUM06G23460, OGLUM06G28040, OGLUM04G30740, OGLUM06G02370, OGLUM07G04680, OGLUM11G20010, OGLUM05G19890, OGLUM07G13960, OGLUM09G03960, OGLUM03G16040, OGLUM04G20180, OGLUM01G12630, OGLUM07G19910,
OGLUM07G14900, OGLUM12G22060, OGLUM02G36690, OGLUM06G26470, OGLUM07G07060, OGLUM11G12000, OGLUM02G29730, OGLUM08G08680, OGLUM05G06840, OGLUM08G09380, OGLUM12G06620, OGLUM10G17710, OGLUM06G20490, OGLUM06G25010, EPlOGLuG00000001297, OGLUM02G17540, OGLUM03G13920, OGLUM04G03710, OGLUM07G26780, OGLUM01G09790, OGLUM10G16520, OGLUM10G09340, OGLUM03G18080, OGLUM02G08960, OGLUM12G20510,
EPlOGLuG00000001662, OGLUM06G02580, OGLUM07G21480, OGLUM12G04540, OGLUM10G07120, OGLUM03G36300, OGLUM09G04690, OGLUM08G21540, OGLUM12G01960, OGLUM01G47950, OGLUM10G00260, OGLUM09G21080, OGLUM05G23160, OGLUM07G11300, OGLUM03G21360, OGLUM09G03500, OGLUM11G04930, EPlOGLuG00000000037, OGLUM11G22380, OGLUM05G03810, OGLUM10G09790, OGLUM04G30730, OGLUM02G21420, OGLUM01G31570, OGLUM02G35800,
OGLUM01G24630, EPlOGLuG00000001779, OGLUM12G09110, OGLUM03G33460, OGLUM12G04820, OGLUM03G01740, OGLUM08G19060, EPlOGLuG00000003038, OGLUM05G06450, OGLUM03G28810, EPlOGLuG00000003500, OGLUM10G07770, OGLUM01G45580, OGLUM01G49980, OGLUM12G21770, EPlOGLuG00000000850, OGLUM09G05500, OGLUM01G29360, EPlOGLuG00000001302, OGLUM03G01910, OGLUM05G01450, OGLUM03G05580, OGLUM05G26010, OGLUM03G26500, OGLUM07G08010,
OGLUM03G30200, OGLUM05G00670, OGLUM09G18610, OGLUM08G08570, OGLUM07G07400, OGLUM01G35460, OGLUM09G09270, OGLUM01G43710, OGLUM01G37830, OGLUM09G12970, EPlOGLuG00000003397, OGLUM05G10050, OGLUM03G38920, OGLUM06G26480, OGLUM03G37000, OGLUM10G02790, OGLUM03G23750, OGLUM06G07260, OGLUM01G02890, OGLUM01G17970, OGLUM11G12480, OGLUM11G16800, OGLUM05G06790, OGLUM01G42890, OGLUM02G05730,
OGLUM06G07470, OGLUM02G09910, OGLUM11G16000, OGLUM01G30800, OGLUM12G12770, OGLUM08G09300, OGLUM04G01550, OGLUM02G38990, OGLUM02G36810, OGLUM07G05780, OGLUM02G09940, OGLUM02G07500, OGLUM07G09920, OGLUM11G12090, OGLUM05G17280, OGLUM01G13920, OGLUM07G12760, OGLUM09G07930, EPlOGLuG00000003057, OGLUM12G12250, OGLUM08G07570, OGLUM11G04420, OGLUM12G09200, OGLUM11G11770, EPlOGLuG00000002909,
OGLUM01G02910, OGLUM11G19860, OGLUM05G26570, OGLUM12G06310, OGLUM06G28790, OGLUM08G22950, OGLUM07G24710, OGLUM11G18450, OGLUM07G15370, OGLUM03G08220, OGLUM01G46930, OGLUM09G15580, OGLUM09G14800, OGLUM05G24270, OGLUM07G23620, OGLUM07G02300, OGLUM06G04680, OGLUM07G13610, OGLUM03G22670, OGLUM06G02650, OGLUM02G36940, OGLUM08G20700, OGLUM01G40000, OGLUM01G15560, OGLUM08G15510,
OGLUM03G00880, OGLUM02G34410, OGLUM04G21640, EPlOGLuG00000001756, OGLUM03G04310, OGLUM02G32660
